Organism: Citrus sinensis. PlantSEED functional roles with their genes and reactions; genes were assigned by protein similarity to curated Arabidopsis enzymes.

2-keto-3-deoxy-D-arabino-heptulosonate-7-phosphate synthase II (EC 2.5.1.54)
  genes: orange1.1g036421m, orange1.1g009728m, orange1.1g009610m
  H2O + Phosphoenolpyruvate + D-Erythrose4-phosphate => Phosphate + DAHP
3-dehydroquinate synthase (EC 4.2.3.4)
  genes: orange1.1g013271m
  DAHP => Phosphate + 5-Dehydroquinate
3-dehydroquinate dehydratase I (EC 4.2.1.10)
  genes: orange1.1g007151m, orange1.1g010050m, orange1.1g010101m
  5-Dehydroquinate <=> H2O + 3-Dehydroshikimate
Shikimate 5-dehydrogenase I alpha (EC 1.1.1.25)
  genes: orange1.1g007151m, orange1.1g010050m, orange1.1g010101m
  NADP + Shikimate <=> NADPH + H+ + 3-Dehydroshikimate
Shikimate kinase I (EC 2.7.1.71)
  genes: orange1.1g025114m, orange1.1g023118m
  ATP + Shikimate <=> ADP + H+ + 3-phosphoshikimate
5-Enolpyruvylshikimate-3-phosphate synthase (EC 2.5.1.19)
  genes: orange1.1g010070m
  Phosphoenolpyruvate + 3-phosphoshikimate <=> Phosphate + 5-O--1-Carboxyvinyl-3-phosphoshikimate
Chorismate synthase (EC 4.2.3.5)
  genes: orange1.1g013280m
  5-O--1-Carboxyvinyl-3-phosphoshikimate => Phosphate + Chorismate

PlantSEED subsystem: Chorismate biosynthesis.
Class: Amino acids
MetaCyc pathways covered: chorismate biosynthesis I; chorismate biosynthesis from 3-dehydroquinate